Organism: Trifolium pratense
Source: MapMan bin assignment (PLAZA 5.0)

Genes assigned to this bin (1):
- TPR.G6090

MapMan bin: Protein translocation > chloroplast > thylakoid membrane Sec1 translocation system > component SecY1
Identifier: 23.1.5.2
Parent bin: Protein translocation > chloroplast > thylakoid membrane Sec1 translocation system
